PlantSEED subsystem: Triacylglycerol metabolism

Organism: Capsella grandiflora. PlantSEED functional roles with their genes and reactions; genes were assigned by protein similarity to curated Arabidopsis enzymes.

Glycerol-3-phosphate acyltransferase (EC 2.3.1.15)
  genes: Cagra.2519s0033.1, Cagra.1968s0023.1, Cagra.0334s0034.1, Cagra.1671s0280.1, Cagra.3957s0001.1
  Glycerol-3-phosphate + Acyl-[acyl-carrier protein] <=> ACP + ACYL-SN-GLYCEROL-3P
  Glycerol-3-phosphate + Palmitoyl-CoA <=> CoA + 1-Palmitoylglycerol 3-phosphate
  Glycerol-3-phosphate + strcoa <=> CoA + 1-octadecanoyl-sn-glycerol 3-phosphate
1-acyl-sn-glycerol-3-phosphate acyltransferase (EC 2.3.1.51)
  genes: Cagra.1226s0081.1, Cagra.2093s0016.1, Cagra.0210s0002.1, Cagra.0402s0027.1, Cagra.1681s0057.1, Cagra.1725s0047.1, Cagra.0380s0069.1, Cagra.1361s0015.1
  Acyl-[acyl-carrier protein] + ACYL-SN-GLYCEROL-3P <=> ACP + L-PHOSPHATIDATE
  Palmitoyl-CoA + 1-Palmitoylglycerol 3-phosphate <=> CoA + dipalmitoyl phosphatidate
Phospholipid:diacylglycerol acyltransferase (EC 2.3.1.158)
  genes: Cagra.0596s0054.1, Cagra.6357s0006.1, Cagra.0568s0176.1
  1,2-Diacyl-sn-glycerol + Lecithin <=> 2-Lysophosphatidylcholines + Triacylglycerols
Phosphatidate phosphatase (EC 3.1.3.4)
  genes: Cagra.0104s0018.1, Cagra.1194s0042.1, Cagra.2654s0010.1, Cagra.2315s0014.1, Cagra.0686s0059.1
  H2O + dipalmitoyl phosphatidate => Phosphate + 1,2-dipalmitoylglycerol
Diacylglycerol O-acyltransferase (EC 2.3.1.20)
  genes: Cagra.0084s0083.1, Cagra.3652s0002.1, Cagra.0110s0013.1, Cagra.2257s0003.1, Cagra.0926s0114.1
  Butyryl-CoA + 1,2-dibutyrin <=> CoA + Tributyrin

Class: Lipids

MetaCyc pathways covered: diacylglycerol and triacylglycerol biosynthesis